UMP biosynthesis via de novo pathway in Flavobacterium restrictum

Class: Pyrimidine metabolism. Proteins placed by automatic annotation (unreviewed entries).

Sub-pathway: (S)-dihydroorotate from bicarbonate
Step 1 of 3: carbamoyl-phosphate synthase (glutamine-hydrolyzing) (EC 6.3.5.5); glutaminase (EC 3.5.1.2). Genes: carA (FNW21_07800, A0A553E4Y8)
  hydrogencarbonate + L-glutamine + 2 ATP + H2O = carbamoyl phosphate + L-glutamate + 2 ADP + phosphate + 2 H(+) [RHEA:18633]
  L-glutamine + H2O = L-glutamate + NH4(+) [RHEA:15889]
Step 2 of 3: aspartate carbamoyltransferase (EC 2.1.3.2). Genes: pyrB (FNW21_12055, A0A553DXT7)
  carbamoyl phosphate + L-aspartate = N-carbamoyl-L-aspartate + phosphate + H(+) [RHEA:20013]

Sub-pathway: orotate from (S)-dihydroorotate (quinone route)
Step 1 of 1: dihydroorotate dehydrogenase (quinone) (EC 1.3.5.2). Genes: pyrD (FNW21_04805, A0A553E910)
  (S)-dihydroorotate + a quinone = orotate + a quinol [RHEA:30187]

Sub-pathway: UMP from orotate
Step 1 of 2: orotate phosphoribosyltransferase (EC 2.4.2.10). Genes: pyrE (FNW21_14830, A0A553DS39)
  orotidine 5'-phosphate + diphosphate = orotate + 5-phospho-alpha-D-ribose 1-diphosphate [RHEA:10380]
Step 2 of 2: orotidine-5'-phosphate decarboxylase (EC 4.1.1.23). Genes: pyrF (FNW21_02270, A0A553EAP1)
  orotidine 5'-phosphate + H(+) = UMP + CO2 [RHEA:11596]
